Organism: Amycolatopsis alkalitolerans. Proteins placed by automatic annotation (unreviewed entries).

Member: pyridoxal 5'-phosphate synthase (glutamine hydrolyzing) (EC 4.3.3.6). Genes: pdxS (FG385_11830, A0A5C4M2I0)
  aldehydo-D-ribose 5-phosphate + D-glyceraldehyde 3-phosphate + L-glutamine = pyridoxal 5'-phosphate + L-glutamate + phosphate + 3 H2O + H(+) [RHEA:31507]
Member: pyridoxal 5'-phosphate synthase (glutamine hydrolyzing) (EC 4.3.3.6); glutaminase (EC 3.5.1.2). Genes: pdxT (FG385_11815, A0A5C4M4U5)
  aldehydo-D-ribose 5-phosphate + D-glyceraldehyde 3-phosphate + L-glutamine = pyridoxal 5'-phosphate + L-glutamate + phosphate + 3 H2O + H(+) [RHEA:31507]
  L-glutamine + H2O = L-glutamate + NH4(+) [RHEA:15889]

Pathway: pyridoxal 5'-phosphate biosynthesis (cofactor biosynthesis) in Amycolatopsis alkalitolerans.
